Malonyl-CoA biosynthesis in Phialophora macrospora

Class: Lipid metabolism. Proteins placed by automatic annotation (unreviewed entries).

Sub-pathway: malonyl-CoA from acetyl-CoA
Step 1 of 1: biotin carboxylase (EC 6.3.4.14); acetyl-CoA carboxylase (EC 6.4.1.2). Genes: PV04_01901 (A0A0D2D896)
  N(6)-biotinyl-L-lysyl-[protein] + hydrogencarbonate + ATP = N(6)-carboxybiotinyl-L-lysyl-[protein] + ADP + phosphate + H(+) [RHEA:13501]
  hydrogencarbonate + acetyl-CoA + ATP = malonyl-CoA + ADP + phosphate + H(+) [RHEA:11308]
